Coenzyme A biosynthesis in Mangrovivirga cuniculi

Class: Cofactor biosynthesis. Proteins placed by automatic annotation (unreviewed entries).

Sub-pathway: CoA from (R)-pantothenate
Step 1 of 5: pantothenate kinase (EC 2.7.1.33). Genes: coaX (DCC35_11565, A0A4D7JKW8)
  (R)-pantothenate + ATP = (R)-4'-phosphopantothenate + ADP + H(+) [RHEA:16373]
Step 3 of 5: phosphopantothenoylcysteine decarboxylase (EC 4.1.1.36); phosphopantothenate--cysteine ligase (CTP) (EC 6.3.2.5). Genes: coaBC (DCC35_07770, A0A4D7JIY8)
  N-[(R)-4-phosphopantothenoyl]-L-cysteine + H(+) = (R)-4'-phosphopantetheine + CO2 [RHEA:16793]
  (R)-4'-phosphopantothenate + L-cysteine + CTP = N-[(R)-4-phosphopantothenoyl]-L-cysteine + CMP + diphosphate + H(+) [RHEA:19397]
Step 4 of 5: pantetheine-phosphate adenylyltransferase (EC 2.7.7.3). Genes: coaD (DCC35_15705, A0A4D7JMJ7)
  (R)-4'-phosphopantetheine + ATP + H(+) = 3'-dephospho-CoA + diphosphate [RHEA:19801]
Step 5 of 5: dephospho-CoA kinase (EC 2.7.1.24). Genes: coaE (DCC35_01415, A0A4D7JXT4)
  3'-dephospho-CoA + ATP = ADP + CoA + H(+) [RHEA:18245]
